GDP-L-fucose biosynthesis via de novo pathway in Bacteroides cellulosilyticus CL02T12C19

Class: Nucleotide-sugar biosynthesis. Proteins placed by automatic annotation (unreviewed entries).

Sub-pathway: GDP-L-fucose from GDP-alpha-D-mannose
Step 2 of 2: GDP-L-fucose synthase (EC 1.1.1.271). Genes: fcl (HMPREF1062_03484, I9QFW2)
  GDP-beta-L-fucose + NADP(+) = GDP-4-dehydro-alpha-D-rhamnose + NADPH + H(+) [RHEA:18885]
